IMP biosynthesis via de novo pathway in Paenibacillus algorifonticola

Class: Purine metabolism. Proteins placed by automatic annotation (unreviewed entries).

Sub-pathway: IMP from 5-formamido-1-(5-phospho-D-ribosyl)imidazole-4-carboxamide
Step 1 of 1: IMP cyclohydrolase (EC 3.5.4.10); phosphoribosylaminoimidazolecarboxamide formyltransferase (EC 2.1.2.3). Genes: purH (SAMN04487969_10573, A0A1I2CH14)
  IMP + H2O = 5-formamido-1-(5-phospho-D-ribosyl)imidazole-4-carboxamide [RHEA:18445]
  (6R)-10-formyltetrahydrofolate + 5-amino-1-(5-phospho-beta-D-ribosyl)imidazole-4-carboxamide = 5-formamido-1-(5-phospho-D-ribosyl)imidazole-4-carboxamide + (6S)-5,6,7,8-tetrahydrofolate [RHEA:22192]

Sub-pathway: N(1)-(5-phospho-D-ribosyl)glycinamide from 5-phospho-alpha-D-ribose 1-diphosphate
Step 1 of 2: amidophosphoribosyltransferase (EC 2.4.2.14). Genes: purF (SAMN04487969_10570, A0A1I2CHD3)
  5-phospho-beta-D-ribosylamine + L-glutamate + diphosphate = 5-phospho-alpha-D-ribose 1-diphosphate + L-glutamine + H2O [RHEA:14905]
Step 2 of 2: phosphoribosylamine--glycine ligase (EC 6.3.4.13). Genes: purD (SAMN04487969_10574, A0A1I2CIJ2)
  5-phospho-beta-D-ribosylamine + glycine + ATP = N(1)-(5-phospho-beta-D-ribosyl)glycinamide + ADP + phosphate + H(+) [RHEA:17453]

Sub-pathway: N(2)-formyl-N(1)-(5-phospho-D-ribosyl)glycinamide from N(1)-(5-phospho-D-ribosyl)glycinamide (10-formyl THF route)
Step 1 of 1: phosphoribosylglycinamide formyltransferase 1 (EC 2.1.2.2). Genes: purN (SAMN04487969_10572, A0A1I2CHI3)
  N(1)-(5-phospho-beta-D-ribosyl)glycinamide + (6R)-10-formyltetrahydrofolate = N(2)-formyl-N(1)-(5-phospho-beta-D-ribosyl)glycinamide + (6S)-5,6,7,8-tetrahydrofolate + H(+) [RHEA:15053]

Sub-pathway: N(2)-formyl-N(1)-(5-phospho-D-ribosyl)glycinamide from N(1)-(5-phospho-D-ribosyl)glycinamide (formate route)
Step 1 of 1: phosphoribosylglycinamide formyltransferase 2 (EC 6.3.1.21). Genes: purT (SAMN04487969_104304, A0A1I2C6D3)
  N(1)-(5-phospho-beta-D-ribosyl)glycinamide + formate + ATP = N(2)-formyl-N(1)-(5-phospho-beta-D-ribosyl)glycinamide + ADP + phosphate + H(+) [RHEA:24829]

Sub-pathway: 5-amino-1-(5-phospho-D-ribosyl)imidazole from N(2)-formyl-N(1)-(5-phospho-D-ribosyl)glycinamide
Step 1 of 2: phosphoribosylformylglycinamidine synthase (EC 6.3.5.3). Genes: purS (SAMN04487969_10567, A0A1I2CGP4), purL (SAMN04487969_10569, A0A1I2CGT4)
  N(2)-formyl-N(1)-(5-phospho-beta-D-ribosyl)glycinamide + L-glutamine + ATP + H2O = 2-formamido-N(1)-(5-O-phospho-beta-D-ribosyl)acetamidine + L-glutamate + ADP + phosphate + H(+) [RHEA:17129]
Step 1 of 2: phosphoribosylformylglycinamidine synthase (EC 6.3.5.3); glutaminase (EC 3.5.1.2). Genes: purQ (SAMN04487969_10568, A0A1I2CH94)
  N(2)-formyl-N(1)-(5-phospho-beta-D-ribosyl)glycinamide + L-glutamine + ATP + H2O = 2-formamido-N(1)-(5-O-phospho-beta-D-ribosyl)acetamidine + L-glutamate + ADP + phosphate + H(+) [RHEA:17129]
  L-glutamine + H2O = L-glutamate + NH4(+) [RHEA:15889]
Step 2 of 2: phosphoribosylformylglycinamidine cyclo-ligase (EC 6.3.3.1). Genes: purM (SAMN04487969_10571, A0A1I2CGQ8)
  2-formamido-N(1)-(5-O-phospho-beta-D-ribosyl)acetamidine + ATP = 5-amino-1-(5-phospho-beta-D-ribosyl)imidazole + ADP + phosphate + H(+) [RHEA:23032]

Sub-pathway: 5-amino-1-(5-phospho-D-ribosyl)imidazole-4-carboxylate from 5-amino-1-(5-phospho-D-ribosyl)imidazole (N5-CAIR route)
Step 1 of 2: 5-(carboxyamino)imidazole ribonucleotide synthase (EC 6.3.4.18). Genes: purK (SAMN04487969_10564, A0A1I2CGE7)
  5-amino-1-(5-phospho-beta-D-ribosyl)imidazole + hydrogencarbonate + ATP = 5-carboxyamino-1-(5-phospho-D-ribosyl)imidazole + ADP + phosphate + 2 H(+) [RHEA:19317]
Step 2 of 2: 5-(carboxyamino)imidazole ribonucleotide mutase (EC 5.4.99.18). Genes: purE (SAMN04487969_10563, A0A1I2CGM3)
  5-carboxyamino-1-(5-phospho-D-ribosyl)imidazole + H(+) = 5-amino-1-(5-phospho-D-ribosyl)imidazole-4-carboxylate [RHEA:13193]

Sub-pathway: 5-amino-1-(5-phospho-D-ribosyl)imidazole-4-carboxamide from 5-amino-1-(5-phospho-D-ribosyl)imidazole-4-carboxylate
Step 1 of 2: phosphoribosylaminoimidazolesuccinocarboxamide synthase (EC 6.3.2.6). Genes: purC (SAMN04487969_10566, A0A1I2CIC2)
  5-amino-1-(5-phospho-D-ribosyl)imidazole-4-carboxylate + L-aspartate + ATP = (2S)-2-[5-amino-1-(5-phospho-beta-D-ribosyl)imidazole-4-carboxamido]succinate + ADP + phosphate + 2 H(+) [RHEA:22628]
Step 2 of 2: adenylosuccinate lyase (EC 4.3.2.2). Genes: SAMN04487969_10565 (A0A1I2CH36)
  (2S)-2-[5-amino-1-(5-phospho-beta-D-ribosyl)imidazole-4-carboxamido]succinate = 5-amino-1-(5-phospho-beta-D-ribosyl)imidazole-4-carboxamide + fumarate [RHEA:23920]
  N(6)-(1,2-dicarboxyethyl)-AMP = fumarate + AMP [RHEA:16853]

Sub-pathway: formate from 10-formyl-5,6,7,8-tetrahydrofolate
Step 1 of 1: formyltetrahydrofolate deformylase (EC 3.5.1.10). Genes: purU (SAMN04487969_1164, A0A1I2GFC9)
  (6R)-10-formyltetrahydrofolate + H2O = (6S)-5,6,7,8-tetrahydrofolate + formate + H(+) [RHEA:19833]
